DNA replication - Serratia symbiotica
KEGG pathway ssz03030
Organism: Serratia symbiotica (Prokaryotes > Bacteria > Enterobacteria > Serratia)
Genes are placed on KEGG's reference pathway by orthology. The organism may not use every step.
Class: Genetic Information Processing > Replication and repair

Genes:
dnaQ (SCc_237): DNA polymerase III, e subunit [K02342; EC 2.7.7.7]
dnaE (SCc_219): DNA polymerase III, a subunit [K02337; EC 2.7.7.7]
dnaX (SCc_366): DNA polymerase III, g and t subunits [K02343; EC 2.7.7.7]
holB (SCc_440): DNA polymerase III, d' subunit [K02341; EC 2.7.7.7]
holA (SCc_258): DNA polymerase III, d subunit [K02340; EC 2.7.7.7]
holD (SCc_281): DNA polymerase III subunit psi [K02344; EC 2.7.7.7]
holC (SCc_749): DNA polymerase III subunit chi [K02339; EC 2.7.7.7]
dnaN (SCc_755): DNA polymerase III, b subunit [K02338; EC 2.7.7.7]
dnaB (SCc_708): replicative DNA helicase [K02314; EC 5.6.2.3]
dnaG (SCc_591): DNA primase [K02316; EC 2.7.7.101]
ssb (SCc_710): single-strand DNA-binding protein [K03111]
rnhA (SCc_236): ribonuclease HI [K03469; EC 3.1.26.4]
polA (SCc_766): 5'-3' exonuclease domain of DNA polymerase I [K02335; EC 2.7.7.7]
lig (SCc_315): DNA ligase [K01972; EC 6.5.1.2]
